Organism: Amborella trichopoda
Source: MapMan bin assignment (PLAZA 5.0)

Genes assigned to this bin (1):
- ATR1125G076

MapMan bin: Redox homeostasis > ascorbate-based redox regulation > ascorbate metabolism > L-galactose biosynthesis pathway > phosphomannose isomerase (PMI)
Identifier: 10.5.6.1.1
Parent bin: Redox homeostasis > ascorbate-based redox regulation > ascorbate metabolism > L-galactose biosynthesis pathway
